# Caprolactam degradation - Pandoraea vervacti
KEGG pathway pve00930
Organism: Pandoraea vervacti (Prokaryotes > Bacteria > Betaproteobacteria > Pandoraea)
Derived from the reference map by orthology, which does not show that the pathway is active here.
Class: Metabolism > Xenobiotics biodegradation and metabolism

Reactions:
Adipyl-CoA => 5-Carboxy-2-pentenoyl-CoA. Adipyl-CoA + FAD <=> 5-Carboxy-2-pentenoyl-CoA + FADH2 (R06943, EC 1.3.99.-). Catalysed by acyl-CoA dehydrogenase: UC34_18450.
5-Carboxy-2-pentenoyl-CoA => (3S)-3-Hydroxyadipyl-CoA. 5-Carboxy-2-pentenoyl-CoA + H2O <=> (3S)-3-Hydroxyadipyl-CoA (R06942, EC 4.2.1.17). Catalysed by enoyl-CoA hydratase: UC34_21850.
